EMBL GEMs Nocardiopsis chromatogenes YIM 90109: Cysteine Metabolism
Organism: Nocardiopsis chromatogenes YIM 90109
11 reactions and 17 genes.
The model file names no subsystems; reactions are grouped by the subsystem or pathway that their identifiers have in BiGG, VMH, KEGG or MetaCyc, so a group may be only a fragment of its pathway.

reaction | equation | compartment | EC | gene rule | PMID
AMPTASECG: Alanyl aminopeptidase (cys-gly) | Cys-Gly + H2O => L-Cysteine + Glycine | cytosol | 3.4.13.18 | WP_017626658.1 or WP_017627504.1 | -
AHSERL4: Cysteine synthase  Thiosulfate | O-Acetyl-L-serine + Reduced thioredoxin + Thiosulfate <=> Acetate + L-Cysteine + H+ + Sulfite + Oxidized thioredoxin | cytosol | 2.5.1.47, 2.5.1.49, 4.2.99.8 | WP_017621975.1 | -
CYSDS: Cysteine Desulfhydrase | L-Cysteine + H2O => Hydrogen sulfide + Ammonium + Pyruvate | cytosol | 4.4.1.8 | WP_017626624.1 | -
CYSS: Cysteine synthase | O-Acetyl-L-serine + Hydrogen sulfide => Acetate + L-Cysteine + H+ | cytosol | 2.5.1.65 | WP_017621975.1 or WP_017624132.1 or WP_017624977.1 | -
CYSS_2: Cysteine synthase | O-Acetyl-L-serine + Hydrogen sulfide => Acetate + L-Cysteine | cytosol | 2.5.1.47, 2.5.1.65 | WP_017621975.1 | -
SADT2: Sulfate adenyltransferase | ATP + GTP + H2O + Sulfate => Adenosine 5'-phosphosulfate + GDP + Phosphate + Diphosphate | cytosol | 2.7.7.4 | WP_017623238.1 | -
ADSK: Adenylyl-sulfate kinase | Adenosine 5'-phosphosulfate + ATP => ADP + H+ + 3'-Phosphoadenylyl sulfate | cytosol | 2.7.1.25 | WP_017626812.1 or WP_026123947.1 | -
PAPSR: Phosphoadenylyl-sulfate reductase (thioredoxin) | 3'-Phosphoadenylyl sulfate + Reduced thioredoxin => 2 H+ + Adenosine 3',5'-bisphosphate + Sulfite + Oxidized thioredoxin | cytosol | 1.8.4.8 | WP_017624938.1 or WP_017626556.1 or WP_017627450.1 | -
BPNT: 3',5'-bisphosphate nucleotidase | H2O + Adenosine 3',5'-bisphosphate => AMP + Phosphate | cytosol | 3.1.3.7 | WP_017624161.1 or WP_017626946.1 or WP_017627292.1 | -
SERAT: Serine O-acetyltransferase | Acetyl-CoA + L-Serine <=> O-Acetyl-L-serine + CoA | cytosol | 2.3.1.30 | WP_017625600.1 | -
SLCYSS: O-acetyl-L-serine sulfhydrylase | O-Acetyl-L-serine + Thiosulfate => Acetate + S-Sulfo-L-cysteine | cytosol | 2.5.1.47 | WP_017621975.1 or WP_017625033.1 | -